Target: Fut2b
Organism: Mus musculus (translated from human by orthology)
Evidence: text mining, prediction, high-throughput screens or automatic expansion of pathway diagrams; not curated as such by hand
Identifier: Q8CDC9

Text-mined or predicted regulation:
Spi1 (Transcription factor PU.1) induces transcription of Fut2b [ExTRI, PAZAR, DoRothEA confidence D; PMID 10542075]
Transcription factors without a cited paper, each regulates transcription of Fut2b: Cebpa, E2f1, Hnf4a, Tal1 [PAZAR, DoRothEA confidence D]; Fos [HOCOMOCO, PAZAR, DoRothEA confidence C]